XMP biosynthesis via de novo pathway in Pseudomonas vranovensis

Class: Purine metabolism. Proteins placed by automatic annotation (unreviewed entries).

Sub-pathway: XMP from IMP
Step 1 of 1: IMP dehydrogenase (EC 1.1.1.205). Genes: guaB (BHU25_10070, A0A423DS26)
  IMP + NAD(+) + H2O = XMP + NADH + H(+) [RHEA:11708]
